Bacterial cellulose biosynthesis in Bacterioplanes sanyensis

Class: Glycan metabolism. Proteins placed by automatic annotation (unreviewed entries).

Member: cellulose synthase (UDP-forming) (EC 2.4.1.12). Genes: bcsA (CHH28_04570, A0A222FHE0)
  [(1->4)-beta-D-glucosyl](n) + UDP-alpha-D-glucose = [(1->4)-beta-D-glucosyl](n+1) + UDP + H(+) [RHEA:19929]
Other members. Genes: CHH28_04565 (A0A222FFY7)
